Pathway: Sulfur relay system - Tabrizicola piscis
KEGG pathway taw04122
Organism: Tabrizicola piscis (Prokaryotes > Bacteria > Alphaproteobacteria > Tabrizicola)
Derived from the reference map by orthology, which does not show that the pathway is active here.
Class: Genetic Information Processing > Folding, sorting and degradation

Ubiquitin and ubiquitin-like proteins (Ubls) are signalling messengers that control many cellular functions, such as cell proliferation, apoptosis, and DNA repair. It is suggested that Ub-protein modification evolved from prokaryotic sulfurtransfer systems. Molybdenum cofactor (Moco) and thiamin are sulfur-containing cofactors whose biosynthesis includes a key sulfur transfer step that uses unique sulfur carrier proteins, MoaD and ThiS. Ubiquitin, MoaD, and ThiS are all structurally related proteins whose C-termini are activated through adenylation by homologous E1-like enzymes. s2T biosynthesis may share similar chemistry with Moco and thiamin synthesis. In Saccharomyces cerevisiae, Urm1 and Uba4 function as part of a ubl protein conjugation system, though they have sequence homology to bacterial sulfur-transfer enzymes and the ability to function in sulfur transfer.

Interactions and regulation (reference wiring, genes placed by orthology):
* EI545_01635 [iscS] activates EI545_09035 [TST].
* EI545_01635 [iscS] activates EI545_16955 [tusA].
* moaD activates EI545_09505 [MOCS2B].

Genes:
* EI545_01635: aminotransferase class V-fold PLP-dependent enzyme [K04487; EC 2.8.1.7]
* EI545_09035: 3-mercaptopyruvate sulfurtransferase [K01011; EC 2.8.1.1, 2.8.1.2]
* EI545_16955: sulfurtransferase TusA family protein [K04085; EC 2.8.1.-]
* mnmA (EI545_01165): tRNA 2-thiouridine(34) synthase MnmA [K00566; EC 2.8.1.13]
* EI545_09505: molybdenum cofactor biosynthesis protein MoaE [K03635; EC 2.8.1.12]
* moaA (EI545_03610): GTP 3',8-cyclase MoaA [K03639; EC 4.1.99.22]
* moaD (EI545_09500): molybdopterin converting factor subunit 1 [K03636]
* moaC (EI545_18450): cyclic pyranopterin monophosphate synthase MoaC [K03637; EC 4.6.1.17]
* moaB (EI545_14510): molybdenum cofactor biosynthesis protein B [K03638; EC 2.7.7.75]
